Histidine metabolism - Parachlamydia acanthamoebae
KEGG pathway puv00340
Organism: Parachlamydia acanthamoebae (Prokaryotes > Bacteria > Chlamydiota > Parachlamydia)
The steps and any description are KEGG's general ones. This genome's genes are matched to them by orthology.
Class: Metabolism > Amino acid metabolism

Histidine degradation, histidine => N-formiminoglutamate => glutamate (module M00045, complete in this genome)
(1) L-Histidine => Urocanate. L-Histidine <=> Urocanate + Ammonia (R01168, EC 4.3.1.3). Catalysed by histidine ammonia-lyase: hutH (PUV_09170).
(2) Urocanate => 4-Imidazolone-5-propanoate. 4-Imidazolone-5-propanoate <=> Urocanate + H2O (R02914, EC 4.2.1.49). Catalysed by urocanate hydratase: hutU (PUV_09180).
(3) 4-Imidazolone-5-propanoate => N-Formimino-L-glutamate. 4-Imidazolone-5-propanoate + H2O <=> N-Formimino-L-glutamate (R02288, EC 3.5.2.7). Catalysed by imidazolonepropionase: hutI (PUV_09190).
(4) N-Formimino-L-glutamate => N-Formyl-L-glutamate. Reaction R02286. No gene is listed for this step.
(5) N-Formyl-L-glutamate => L-Glutamate. Reaction R00525. No gene is listed for this step.
Alternative to steps 4-5: N-Formimino-L-glutamate => L-Glutamate. N-Formimino-L-glutamate + H2O <=> L-Glutamate + Formamide (R02285, EC 3.5.3.8). Catalysed by formiminoglutamase: hutG (PUV_09200).

Further reactions
N-Methylhistamine => Methylimidazole acetaldehyde. N-Methylhistamine + H2O + Oxygen <=> Methylimidazole acetaldehyde + Ammonia + Hydrogen peroxide (R04674, EC 1.4.3.4). Catalysed by monoamine oxidase: PUV_02260, PUV_17710, maoA (PUV_21080).

Modules complete in this genome
Histidine degradation, histidine => N-formiminoglutamate => glutamate (M00045)
